Lipopolysaccharide biosynthesis in Bacteroides caecimuris

Class: Bacterial outer membrane biogenesis. Proteins placed by automatic annotation (unreviewed entries).

Member: 3-deoxy-8-phosphooctulonate synthase (EC 2.5.1.55). Genes: A4V03_02915 (A0A1C7GZ79)
  D-arabinose 5-phosphate + phosphoenolpyruvate + H2O = 3-deoxy-alpha-D-manno-2-octulosonate-8-phosphate + phosphate [RHEA:14053]
